brassinosteroid biosynthesis III

Organism: Zea mays Oh7B
Source: MaizeGDB_E2P2_Oh7B E2P2 pathway table (computationally predicted pathway/genome database)

Identifier: PWY-2602
Synonyms: campesterol degradation; campest-4-en-3-one biosynthesis
Pathway class: Brassinosteroid Biosynthesis
Linked pathways: (5α)-campestan-3-one -> brassinosteroid biosynthesis I
Evidence in the reference record: experimental
References: PMID 10398719, 15286289, 10550629, 2243100, 13276386

Summary (from the reference record of this pathway):
The conversion of campesterol to campest-4-en-3-one is thought to be a two-step process in Arabidopsis occuring via the formation of campest-4-en-3β-ol [PMID 10398719]. Enzymes that catalyze the conversion from 3β-hydroxy-Δ5-6-steroid to 3-oxo-Δ4-5 isomerase have been reported in bacteria and mammals. In bacteria the conversion requires two separate enzymes [PMID 13276386] whereas in mammals both enzymatic activities seems to reside in one single protein [PMID 2243100]. Although the two-step conversion is generally thought to occur through a primary oxidation step followed by the rearrangement of the double bond, the opposite succession of event has not been dismissed.

Reaction steps:
1. campesterol => campest-4-en-3β-ol (EC 5.3.3.1; RXN-709)
   no enzyme is linked to this step in the database
2. campest-4-en-3β-ol + NAD+ => campest-4-en-3-one + NADH + H+ (EC 1.1.1.357; RXN-710)
   no enzyme is linked to this step in the database
3. campesterol + NAD+ => campest-5-en-3-one + NADH (EC 1.1.1.145; RXN-4262)
   enzyme: 3beta-hydroxy-Delta(5)-steroid dehydrogenase, encoded by Zm00038ab065140, Zm00038ab118330
4. campest-5-en-3-one => campest-4-en-3-one (EC 5.3.3.1; RXN-4263)
   no enzyme is linked to this step in the database
5. campesterol + NAD(P)+ => campest-4-en-3-one + NAD(P)H (EC 1.1.1.51; RXN-4264)
   enzyme: 3(or 17)beta-hydroxysteroid dehydrogenase, encoded by Zm00038ab065140, Zm00038ab118330
6. H+ + campest-4-en-3-one + NADPH => (5α)-campestan-3-one + NADP+ (EC 1.3.1; RXN-711)
   no enzyme is linked to this step in the database
   follows step 2, 4

Genes (2): Zm00038ab065140, Zm00038ab118330
